L-phenylalanine biosynthesis in Paracoccus solventivorans

Class: Amino-acid biosynthesis. Proteins placed by automatic annotation (unreviewed entries).

Sub-pathway: phenylpyruvate from prephenate
Step 1 of 1: prephenate dehydratase (EC 4.2.1.51). Genes: SAMN05444389_105186 (A0A1M7H6I3)
  prephenate + H(+) = 3-phenylpyruvate + CO2 + H2O [RHEA:21648]
